Bacterial secretion system - Burkholderia stabilis
KEGG pathway bstl03070
Organism: Burkholderia stabilis (Prokaryotes > Bacteria > Betaproteobacteria > Burkholderia)
The steps and any description are KEGG's general ones. This genome's genes are matched to them by orthology.
Class: Environmental Information Processing > Membrane transport

Gram-negative bacteria secrete a wide range of proteins whose functions include biogenesis of organelles, such as pilli and flagella, nutrient acquisition, virulence, and efflux of drugs and other toxins. Six distinct secretion systems have been shown to mediate protein export through the inner and outer membranes of Gram-negative bacteria. These pathways are highly conserved throughout the Gram-negative bacterial species. In Gram-positive bacteria, secreted proteins are commonly translocated across the single membrane by the Sec pathway or the two-arginine (Tat) pathway.

## Genes
  BBJ41_19575: hypothetical protein [K12340]
  BBJ41_23075: RND transporter [K12340]
  BBJ41_23965: EscC/YscC/HrcC family type III secretion system outer membrane ring protein [K03219]
  BBJ41_32750: EscC/YscC/HrcC family type III secretion system outer membrane ring protein [K03219]
  BBJ41_23945: EscJ/YscJ/HrcJ family type III secretion inner membrane ring protein [K03222]
  BBJ41_32820: EscR/YscR/HrcR family type III secretion system export apparatus protein [K03226]
  BBJ41_23895: EscR/YscR/HrcR family type III secretion system export apparatus protein [K03226]
  BBJ41_23970: EscS/YscS/HrcS family type III secretion system export apparatus protein [K03227]
  BBJ41_32825: EscS/YscS/HrcS family type III secretion system export apparatus protein [K03227]
  BBJ41_23920: EscT/YscT/HrcT family type III secretion system export apparatus protein [K03228]
  BBJ41_32760: EscT/YscT/HrcT family type III secretion system export apparatus protein [K03228]
  BBJ41_23915: type III secretion protein [K03229]
  BBJ41_32800: EscU/YscU/HrcU family type III secretion system export apparatus switch protein [K03229]
  BBJ41_23975: EscV/YscV/HrcV family type III secretion system export apparatus protein [K03230]
  BBJ41_32805: EscV/YscV/HrcV family type III secretion system export apparatus protein [K03230]
  fliI (BBJ41_23930): flagellum-specific ATP synthase FliI [K03224; EC 7.4.2.8]
  BBJ41_32770: EscN/YscN/HrcN family type III secretion system ATPase [K03224; EC 7.4.2.8]
  BBJ41_32815: hypothetical protein [K03225]
  BBJ41_23890: type III secretion protein [K03225]
  BBJ41_23935: serine kinase [K03223]
  BBJ41_32775: hypothetical protein [K03223]
  BBJ41_09900: type II secretion system protein GspD [K02453]
  BBJ41_09885: general secretion pathway protein GspC [K02452]
  BBJ41_22990: general secretion pathway protein GspC [K02452]
  BBJ41_22995: type II secretion system protein GspF [K02455]
  BBJ41_09880: type II secretion system protein GspG [K02456]
  BBJ41_22985: type II secretion system protein GspG [K02456]
  BBJ41_09875: type II secretion system protein GspH [K02457]
  BBJ41_22980: type II secretion system protein GspH [K02457]
  BBJ41_09870: type II secretion system protein GspI [K02458]
  BBJ41_23035: type II secretion system protein GspI [K02458]
  BBJ41_09865: general secretion pathway protein GspJ [K02459]
  BBJ41_23030: type II secretory pathway protein [K02459]
  BBJ41_22945: general secretion pathway protein GspK [K02460]
  BBJ41_09860: general secretion pathway protein GspK [K02460]
  BBJ41_09855: type II secretion system protein GspL [K02461]
  BBJ41_09850: general secretion pathway protein GspM [K02462]
  BBJ41_09895: type II secretion system protein GspE [K02454; EC 7.4.2.8]
  BBJ41_08640: protein-export membrane protein SecD [K03072]
  BBJ41_08645: protein-export membrane protein SecF [K03074]
  BBJ41_11395: preprotein translocase subunit SecE [K03073]
  BBJ41_17695: preprotein translocase subunit SecG [K03075]
  BBJ41_11565: preprotein translocase subunit SecY [K03076]
  BBJ41_08635: preprotein translocase subunit YajC [K03210]
  BBJ41_12665: membrane protein insertase YidC [K03217]
  BBJ41_09500: preprotein translocase subunit SecA [K03070; EC 7.4.2.8]
  BBJ41_14715: signal recognition particle-docking protein FtsY [K03110]
  BBJ41_14370: protein-export chaperone SecB [K03071]
  BBJ41_09295: signal recognition particle protein [K03106; EC 3.6.5.4]
  tatA (BBJ41_11910): preprotein translocase subunit SecA [K03116]
  tatB (BBJ41_11915): Sec-independent protein translocase TatB [K03117]
  BBJ41_11920: twin arginine-targeting protein translocase TatC [K03118]
  BBJ41_23900: lytic transglycosylase [K03194]
  BBJ41_10420: conjugal transfer protein TraG [K03205; EC 7.4.2.8]
  BBJ41_15585: type VI secretion protein [K11904]
  BBJ41_12045: Rhs element Vgr protein [K11904]
  BBJ41_25130: hypothetical protein [K11904]
  BBJ41_32550: type IV secretion protein Rhs [K11904]
  BBJ41_36185: type IV secretion protein Rhs [K11904]
  BBJ41_12160: type VI secretion protein ImpA [K11904]
  BBJ41_18060: type IV secretion protein Rhs [K11904]
  BBJ41_23320: type VI secretion protein ImpA [K11904]
  BBJ41_28190: type VI secretion protein [K11904]
  BBJ41_23335: Hcp1 family type VI secretion system effector [K11903]
  BBJ41_12130: hypothetical protein [K11903]
  BBJ41_23330: type VI secretion system-associated lipoprotein [K11906]
  BBJ41_12110: type VI secretion system-associated lipoprotein [K11906]
  BBJ41_12200: type VI secretion protein VasK [K11891]
  BBJ41_23280: type IV secretion protein DotU [K11892]
  BBJ41_23290: hypothetical protein [K11892]
  BBJ41_12095: type VI secretion system protein ImpK [K11892]
  BBJ41_23350: ClpV1 family T6SS ATPase [K11907]
  BBJ41_12150: ClpV1 family T6SS ATPase [K11907]
